Protein ubiquitination in Habropoda laboriosa

Class: Protein modification. Proteins placed by automatic annotation (unreviewed entries).

Other members. Genes: WH47_12676 (A0A0L7QKD6), WH47_11503 (A0A0L7QL16), WH47_11447 (A0A0L7QL56), WH47_09060 (A0A0L7QLN2), WH47_11349 (A0A0L7QLV6), WH47_09677 (A0A0L7QMD7), WH47_07718 (A0A0L7QPS2), WH47_04399 (A0A0L7QR81), WH47_06593 (A0A0L7QRH7), WH47_05156 (A0A0L7QSD4), WH47_05798 (A0A0L7QSP2), WH47_04008 (A0A0L7QUF8), WH47_05330 (A0A0L7QUM7), WH47_04864 (A0A0L7QWM1), WH47_03860 (A0A0L7QWU2), WH47_01145 (A0A0L7QYX1), WH47_01143 (A0A0L7QYZ4), WH47_01564 (A0A0L7R0S5), WH47_12076 (A0A0L7R195), WH47_00209 (A0A0L7R1N4), WH47_09796 (A0A0L7R2W4), WH47_01334 (A0A0L7R2X8), WH47_10023 (A0A0L7R3N3), WH47_01659 (A0A0L7R469), WH47_12712 (A0A0L7R4Z2), WH47_11903 (A0A0L7R7N1), WH47_11875 (A0A0L7R8R2), WH47_00104 (A0A0L7R8R5), WH47_12287 (A0A0L7RAL5), WH47_03311 (A0A0L7RBD8), WH47_03269 (A0A0L7RBI9), WH47_06307 (A0A0L7RCN9), WH47_09560 (A0A0L7RDS0), WH47_11006 (A0A0L7REQ4), WH47_09409 (A0A0L7RFF2), WH47_08243 (A0A0L7RG88), WH47_08401 (A0A0L7RH03), WH47_08566 (A0A0L7RH82), WH47_08362 (A0A0L7RHA2), WH47_02158 (A0A0L7RIX0), WH47_02164 (A0A0L7RJD0), WH47_02162 (A0A0L7RJJ5), WH47_05893 (A0A0L7RKT4)
